Clusters of the STRING functional association network
Organism: Ophiocordyceps sp. camponotileonardi

tRNA Aminoacylation: CP532_3005 (AA_TRNA_LIGASE_II domain-containing protein); CP532_0134 (Uncharacterized protein); CP532_4953 (Uncharacterized protein); CP532_4858 (AA_TRNA_LIGASE_II domain-containing protein); CP532_5087 (tRNA-synt_1c domain-containing protein); CP532_5997 (Uncharacterized protein); CP532_1429 (Tyrosine--tRNA ligase); CP532_0479 (N-acetyltransferase domain-containing protein); CP532_3050 (Tyrosine--tRNA ligase); CP532_6931 (Uncharacterized protein); CP532_2377 (Uncharacterized protein); CP532_3028 (N-acetyltransferase domain-containing protein); CP532_1024 (AA_TRNA_LIGASE_II domain-containing protein); CP532_1053 (Uncharacterized protein); CP532_4702 (Uncharacterized protein); CP532_4035 (Lysine--tRNA ligase); CP532_0287 (tRNA-synt_1e domain-containing protein); CP532_3973 (Uncharacterized protein); CP532_6124 (Uncharacterized protein); CP532_7029 (AA_TRNA_LIGASE_II domain-containing protein); CP532_5413 (AA_TRNA_LIGASE_II domain-containing protein)
Mixed, incl. Guanine nucleotide exchange factor for Ras-like GTPases, and Protein tyrosine phosphatase activity: CP532_4849 (Uncharacterized protein); CP532_1757 (Uncharacterized protein); CP532_0786 (Putative heat-labile enterotoxi); CP532_6341 (Uncharacterized protein); CP532_4189 (Uncharacterized protein); CP532_1635 (Uncharacterized protein); CP532_7005 (BRO1 domain-containing protein); CP532_5100 (Uncharacterized protein); CP532_3603 (Uncharacterized protein); CP532_6688 (HTH myb-type domain-containing protein); CP532_6192 (SH3 domain-containing protein); CP532_6177 (Uncharacterized protein); CP532_0163 (Uncharacterized protein); CP532_1868 (Putative heat-labile enterotoxin); CP532_3829 (Uncharacterized protein)
Selenoamino acid metabolism, and Mitochondrial tRNA aminoacylation: CP532_3005 (AA_TRNA_LIGASE_II domain-containing protein); CP532_0134 (Uncharacterized protein); CP532_4953 (Uncharacterized protein); CP532_4858 (AA_TRNA_LIGASE_II domain-containing protein); CP532_5087 (tRNA-synt_1c domain-containing protein); CP532_5997 (Uncharacterized protein); CP532_0479 (N-acetyltransferase domain-containing protein); CP532_6931 (Uncharacterized protein); CP532_3028 (N-acetyltransferase domain-containing protein); CP532_1053 (Uncharacterized protein); CP532_4702 (Uncharacterized protein); CP532_4035 (Lysine--tRNA ligase); CP532_3973 (Uncharacterized protein); CP532_6124 (Uncharacterized protein); CP532_5413 (AA_TRNA_LIGASE_II domain-containing protein)
Methionyl glutamyl tRNA synthetase complex, and Aminoacyl-tRNA synthetase, class Ia: CP532_0134 (Uncharacterized protein); CP532_3028 (N-acetyltransferase domain-containing protein); CP532_1053 (Uncharacterized protein); CP532_3973 (Uncharacterized protein); CP532_6124 (Uncharacterized protein)
Mitochondrial tRNA aminoacylation: CP532_4858 (AA_TRNA_LIGASE_II domain-containing protein); CP532_5087 (tRNA-synt_1c domain-containing protein); CP532_5997 (Uncharacterized protein); CP532_0479 (N-acetyltransferase domain-containing protein); CP532_6931 (Uncharacterized protein); CP532_4702 (Uncharacterized protein)
Mixed, incl. Guanine nucleotide exchange factor for Ras-like GTPases, and ALIX V-shaped domain: CP532_6341 (Uncharacterized protein); CP532_4189 (Uncharacterized protein); CP532_1635 (Uncharacterized protein); CP532_7005 (BRO1 domain-containing protein); CP532_5100 (Uncharacterized protein); CP532_3603 (Uncharacterized protein); CP532_6192 (SH3 domain-containing protein); CP532_6177 (Uncharacterized protein); CP532_0163 (Uncharacterized protein); CP532_3829 (Uncharacterized protein)
Mixed, incl. ALIX V-shaped domain, and Guanine nucleotide exchange factor for Ras-like GTPases: CP532_7005 (BRO1 domain-containing protein); CP532_5100 (Uncharacterized protein); CP532_3603 (Uncharacterized protein); CP532_6192 (SH3 domain-containing protein); CP532_0163 (Uncharacterized protein)
OBG-type guanine nucleotide-binding (G) domain, and eRF1 methyltransferase complex: CP532_0122 (OBG-type G domain-containing protein); CP532_6461 (Uncharacterized protein); CP532_2629 (Uncharacterized protein); CP532_2809 (Obg-like ATPase 1); CP532_2432 (RF_PROK_I domain-containing protein)
Mixed, incl. Strictosidine synthase activity, and RNA exonuclease 1-like, exonuclease domain: CP532_6878 (Uncharacterized protein); CP532_1085 (Exonuclease domain-containing protein); CP532_0477 (Uncharacterized protein); CP532_0032 (Uncharacterized protein); CP532_3880 (Uncharacterized protein); CP532_3716 (HET domain-containing protein); CP532_3410 (RNB domain-containing protein); CP532_1300 (25S rRNA adenine-N(1) methyltransferase); CP532_1844 (Exonuclease domain-containing protein); CP532_2456 (SGL domain-containing protein)
SMP-30/Gluconolactonase/LRE-like region, and RNA exonuclease 1-like, exonuclease domain: CP532_6878 (Uncharacterized protein); CP532_0477 (Uncharacterized protein); CP532_3880 (Uncharacterized protein); CP532_1844 (Exonuclease domain-containing protein); CP532_2456 (SGL domain-containing protein)
Spliceosomal snRNP complex, and Mono-functional DNA-alkylating methyl methanesulfonate N-term: CP532_4395 (CPSF_A domain-containing protein); CP532_0972 (Uncharacterized protein); CP532_6558 (Uncharacterized protein); CP532_4767 (Uncharacterized protein); CP532_0248 (Matrin-type domain-containing protein); CP532_5365 (Uncharacterized protein); CP532_5787 (Small nuclear ribonucleoprotein E); CP532_1206 (Uncharacterized protein); CP532_5178 (Sm domain-containing protein); CP532_2930 (Uncharacterized protein); CP532_3761 (Uncharacterized protein); CP532_3764 (Sm domain-containing protein); CP532_5745 (Uncharacterized protein); CP532_4877 (Nop domain-containing protein); CP532_2376 (RRM domain-containing protein); CP532_5239 (WD_REPEATS_REGION domain-containing protein); CP532_1404 (Small nuclear ribonucleoprotein G); CP532_0890 (Uncharacterized protein); CP532_0267 (SF3b1 domain-containing protein); CP532_6924 (Uncharacterized protein); CP532_1319 (MPN domain-containing protein); CP532_1007 (Uncharacterized protein); CP532_2146 (Uncharacterized protein); CP532_3954 (CID domain-containing protein); CP532_0315 (Small nuclear ribonucleoprotein Sm D3); CP532_2625 (Small nuclear ribonucleoprotein Sm D1); SLX1 (Structure-specific endonuclease subunit SLX1); CP532_4567 (RRM domain-containing protein); CP532_7033 (Spliceosomal protein DIB1); LSM8 (U6 snRNA-associated Sm-like protein LSm8); CP532_5534 (Tr-type G domain-containing protein); CP532_4303 (PSP domain-containing protein); CP532_5482 (Uncharacterized protein); CP532_6176 (Splicing factor subunit); CP532_3775 (Small nuclear ribonucleoprotein Sm D2); CP532_6776 (WD_REPEATS_REGION domain-containing protein)
U2 snRNP, and Like-Sm (LSM) domain containing protein, LSm4/SmD1/SmD3: CP532_4395 (CPSF_A domain-containing protein); CP532_6558 (Uncharacterized protein); CP532_0248 (Matrin-type domain-containing protein); CP532_5787 (Small nuclear ribonucleoprotein E); CP532_1206 (Uncharacterized protein); CP532_5178 (Sm domain-containing protein); CP532_3764 (Sm domain-containing protein); CP532_2376 (RRM domain-containing protein); CP532_1404 (Small nuclear ribonucleoprotein G); CP532_0267 (SF3b1 domain-containing protein); CP532_2146 (Uncharacterized protein); CP532_3954 (CID domain-containing protein); CP532_0315 (Small nuclear ribonucleoprotein Sm D3); CP532_2625 (Small nuclear ribonucleoprotein Sm D1); SLX1 (Structure-specific endonuclease subunit SLX1); CP532_4567 (RRM domain-containing protein); CP532_4303 (PSP domain-containing protein); CP532_5482 (Uncharacterized protein); CP532_6176 (Splicing factor subunit); CP532_3775 (Small nuclear ribonucleoprotein Sm D2)
U2 snRNP: CP532_4395 (CPSF_A domain-containing protein); CP532_6558 (Uncharacterized protein); CP532_1206 (Uncharacterized protein); CP532_2376 (RRM domain-containing protein); CP532_0267 (SF3b1 domain-containing protein); CP532_4303 (PSP domain-containing protein); CP532_6176 (Splicing factor subunit)
U4 snRNP, and CID domain: CP532_5787 (Small nuclear ribonucleoprotein E); CP532_3764 (Sm domain-containing protein); CP532_1404 (Small nuclear ribonucleoprotein G); CP532_3954 (CID domain-containing protein); CP532_2625 (Small nuclear ribonucleoprotein Sm D1); CP532_3775 (Small nuclear ribonucleoprotein Sm D2)
U4/U6 x U5 tri-snRNP complex: CP532_0972 (Uncharacterized protein); CP532_4767 (Uncharacterized protein); CP532_2930 (Uncharacterized protein); CP532_5745 (Uncharacterized protein); CP532_4877 (Nop domain-containing protein); CP532_5239 (WD_REPEATS_REGION domain-containing protein); CP532_6924 (Uncharacterized protein); CP532_1319 (MPN domain-containing protein); CP532_7033 (Spliceosomal protein DIB1); LSM8 (U6 snRNA-associated Sm-like protein LSm8); CP532_5534 (Tr-type G domain-containing protein); CP532_6776 (WD_REPEATS_REGION domain-containing protein)
Mixed, incl. U5 snRNA binding, and Sec63 Brl domain: CP532_0972 (Uncharacterized protein); CP532_4767 (Uncharacterized protein); CP532_5745 (Uncharacterized protein); CP532_5239 (WD_REPEATS_REGION domain-containing protein); CP532_1319 (MPN domain-containing protein); CP532_7033 (Spliceosomal protein DIB1); CP532_5534 (Tr-type G domain-containing protein)
U4/U6 x U5 tri-snRNP complex: CP532_2930 (Uncharacterized protein); CP532_4877 (Nop domain-containing protein); CP532_6924 (Uncharacterized protein); LSM8 (U6 snRNA-associated Sm-like protein LSm8); CP532_6776 (WD_REPEATS_REGION domain-containing protein)
Spliceosomal complex: CP532_3711 (Uncharacterized protein); CP532_5200 (PWI domain-containing protein); CP532_1196 (Uncharacterized protein); CP532_6050 (Uncharacterized protein); CP532_2937 (Cir_N domain-containing protein); CP532_6950 (MI domain-containing protein); CP532_5075 (WD_REPEATS_REGION domain-containing protein); CP532_0378 (Uncharacterized protein); CP532_2032 (Peptidyl-prolyl cis-trans isomerase); CP532_3527 (Uncharacterized protein); CP532_6940 (RRM domain-containing protein); CP532_1832 (Cwf21 domain-containing protein); CP532_1858 (Uncharacterized protein); CP532_0169 (WD_REPEATS_REGION domain-containing protein); CP532_1588 (Uncharacterized protein); CP532_3272 (FHA domain-containing protein); CP532_6692 (PPIase cyclophilin-type domain-containing protein); CP532_5574 (Uncharacterized protein); CP532_4850 (Uncharacterized protein); CP532_4221 (Uncharacterized protein); CP532_6133 (Uncharacterized protein); CP532_1889 (Uncharacterized protein); CP532_4253 (Uncharacterized protein); CP532_0627 (Uncharacterized protein); CP532_0532 (RRM domain-containing protein); CP532_3826 (SKIP_SNW domain-containing protein); CP532_5432 (RRM domain-containing protein); CP532_6813 (Uncharacterized protein); CP532_6229 (DUF1716 domain-containing protein)
Mixed, incl. Generation of catalytic spliceosome for second transesterification step, and Cyclophilin-type peptidyl-prolyl cis-trans isomerase, cyclophilin A-like: CP532_5200 (PWI domain-containing protein); CP532_1196 (Uncharacterized protein); CP532_6050 (Uncharacterized protein); CP532_2937 (Cir_N domain-containing protein); CP532_6950 (MI domain-containing protein); CP532_2032 (Peptidyl-prolyl cis-trans isomerase); CP532_3527 (Uncharacterized protein); CP532_1832 (Cwf21 domain-containing protein); CP532_0169 (WD_REPEATS_REGION domain-containing protein); CP532_1588 (Uncharacterized protein); CP532_3272 (FHA domain-containing protein); CP532_6692 (PPIase cyclophilin-type domain-containing protein); CP532_6133 (Uncharacterized protein); CP532_1889 (Uncharacterized protein); CP532_0627 (Uncharacterized protein); CP532_0532 (RRM domain-containing protein)
Mixed, incl. Generation of catalytic spliceosome for second transesterification step, and Prp19 complex: CP532_5200 (PWI domain-containing protein); CP532_1196 (Uncharacterized protein); CP532_6050 (Uncharacterized protein); CP532_2937 (Cir_N domain-containing protein); CP532_6950 (MI domain-containing protein); CP532_2032 (Peptidyl-prolyl cis-trans isomerase); CP532_3527 (Uncharacterized protein); CP532_1832 (Cwf21 domain-containing protein); CP532_0169 (WD_REPEATS_REGION domain-containing protein); CP532_6133 (Uncharacterized protein); CP532_1889 (Uncharacterized protein)
U2-type catalytic step 2 spliceosome, and Ribosomal protein S14: CP532_6050 (Uncharacterized protein); CP532_2937 (Cir_N domain-containing protein); CP532_3527 (Uncharacterized protein); CP532_1832 (Cwf21 domain-containing protein); CP532_1889 (Uncharacterized protein)
Mixed, incl. PWI domain superfamily, and mRNA 3-splice site recognition: CP532_5200 (PWI domain-containing protein); CP532_1196 (Uncharacterized protein); CP532_6950 (MI domain-containing protein); CP532_2032 (Peptidyl-prolyl cis-trans isomerase); CP532_0169 (WD_REPEATS_REGION domain-containing protein)
Mixed, incl. Cyclophilin-type peptidyl-prolyl cis-trans isomerase, cyclophilin A-like, and Zinc finger: CP532_1588 (Uncharacterized protein); CP532_3272 (FHA domain-containing protein); CP532_6692 (PPIase cyclophilin-type domain-containing protein); CP532_0627 (Uncharacterized protein); CP532_0532 (RRM domain-containing protein)
Mixed, incl. Prp19 complex, and Cyclosporin A binding: CP532_3711 (Uncharacterized protein); CP532_5075 (WD_REPEATS_REGION domain-containing protein); CP532_0378 (Uncharacterized protein); CP532_6940 (RRM domain-containing protein); CP532_1858 (Uncharacterized protein); CP532_5574 (Uncharacterized protein); CP532_4850 (Uncharacterized protein); CP532_4221 (Uncharacterized protein); CP532_4253 (Uncharacterized protein); CP532_3826 (SKIP_SNW domain-containing protein); CP532_5432 (RRM domain-containing protein); CP532_6813 (Uncharacterized protein); CP532_6229 (DUF1716 domain-containing protein)
Pre-mRNA-splicing factor Syf1-like, and Prp19 complex: CP532_3711 (Uncharacterized protein); CP532_5574 (Uncharacterized protein); CP532_4850 (Uncharacterized protein); CP532_4221 (Uncharacterized protein); CP532_3826 (SKIP_SNW domain-containing protein); CP532_5432 (RRM domain-containing protein)
Mixed, incl. FF domain, and Ubiquitin homologues: CP532_1658 (Ubiquitin-like domain-containing protein); CP532_3838 (MFAP1 domain-containing protein); CP532_1872 (WW domain-containing protein); CP532_0574 (Uncharacterized protein); CP532_0497 (Uncharacterized protein)
Mixed, incl. Cyclophilin-like domain superfamily, and DEAD-box helicase, OB fold: CP532_3860 (Uncharacterized protein); CP532_6967 (Uncharacterized protein); CP532_2513 (Uncharacterized protein); CP532_1360 (SFM domain-containing protein); CP532_1075 (Uncharacterized protein); CP532_5390 (Uncharacterized protein); CP532_2457 (Peptidyl-prolyl cis-trans isomerase); CP532_1642 (Uncharacterized protein); CP532_6770 (Uncharacterized protein); CP532_5822 (Uncharacterized protein)
Cell aggregation, and Cyclophilin-like domain superfamily: CP532_3860 (Uncharacterized protein); CP532_1075 (Uncharacterized protein); CP532_5390 (Uncharacterized protein); CP532_2457 (Peptidyl-prolyl cis-trans isomerase); CP532_6770 (Uncharacterized protein)
Mixed, incl. Cwf19-like protein, and PRP4-like superfamily: CP532_6967 (Uncharacterized protein); CP532_2513 (Uncharacterized protein); CP532_1360 (SFM domain-containing protein); CP532_1642 (Uncharacterized protein); CP532_5822 (Uncharacterized protein)
Commitment complex, and mRNA splice site selection: CP532_5180 (C2H2-type domain-containing protein); CP532_3763 (U1 small nuclear ribonucleoprotein C); CP532_2120 (KH domain-containing protein); CP532_0963 (Nuclear cap-binding protein subunit 2); CP532_5602 (Uncharacterized protein); CP532_3993 (RRM domain-containing protein); CP532_1715 (Uncharacterized protein); CP532_0349 (Uncharacterized protein); CP532_3387 (Uncharacterized protein); CP532_6710 (PWI domain-containing protein)
mRNA 5-splice site recognition, and U1 snRNA binding: CP532_3763 (U1 small nuclear ribonucleoprotein C); CP532_3993 (RRM domain-containing protein); CP532_0349 (Uncharacterized protein); CP532_3387 (Uncharacterized protein); CP532_6710 (PWI domain-containing protein)
RNA Polymerase II Transcription Termination, and mRNA surveillance pathway: CP532_4509 (Uncharacterized protein); CP532_4497 (Zn(2)-C6 fungal-type domain-containing protein); CP532_4432 (Uncharacterized protein); CP532_0262 (Uncharacterized protein); CP532_1493 (Uncharacterized protein); CP532_0001 (G-patch_2 domain-containing protein); CP532_5907 (SAP domain-containing protein); CP532_1193 (Pinin_SDK_memA domain-containing protein); CP532_5380 (Uncharacterized protein); CP532_4922 (RRM domain-containing protein); CP532_4888 (Uncharacterized protein); CP532_6318 (Uncharacterized protein); CP532_6301 (Uncharacterized protein); CP532_2812 (Uncharacterized protein); CP532_1646 (Guanylate kinase-like domain-containing protein); CP532_2454 (Uncharacterized protein); CP532_1691 (RRM domain-containing protein); CP532_4239 (RRM domain-containing protein); CP532_1326 (Uncharacterized protein); CP532_1622 (Uncharacterized protein); CP532_5887 (Uncharacterized protein); CP532_2201 (SAP domain-containing protein); CP532_6256 (RRM domain-containing protein)
RNA Polymerase II Transcription Termination, and Regulation of helicase activity: CP532_4509 (Uncharacterized protein); CP532_4497 (Zn(2)-C6 fungal-type domain-containing protein); CP532_4432 (Uncharacterized protein); CP532_0262 (Uncharacterized protein); CP532_0001 (G-patch_2 domain-containing protein); CP532_5380 (Uncharacterized protein); CP532_4888 (Uncharacterized protein); CP532_6318 (Uncharacterized protein); CP532_6301 (Uncharacterized protein); CP532_1646 (Guanylate kinase-like domain-containing protein); CP532_2454 (Uncharacterized protein); CP532_1691 (RRM domain-containing protein); CP532_1622 (Uncharacterized protein); CP532_2201 (SAP domain-containing protein); CP532_6256 (RRM domain-containing protein)
Mixed, incl. Transcription export complex, and Generation of catalytic spliceosome for first transesterification step: CP532_4509 (Uncharacterized protein); CP532_4497 (Zn(2)-C6 fungal-type domain-containing protein); CP532_4432 (Uncharacterized protein); CP532_0001 (G-patch_2 domain-containing protein); CP532_6318 (Uncharacterized protein); CP532_6301 (Uncharacterized protein); CP532_1646 (Guanylate kinase-like domain-containing protein); CP532_2454 (Uncharacterized protein); CP532_1691 (RRM domain-containing protein); CP532_2201 (SAP domain-containing protein)
Transcription export complex: CP532_4509 (Uncharacterized protein); CP532_4432 (Uncharacterized protein); CP532_6318 (Uncharacterized protein); CP532_1646 (Guanylate kinase-like domain-containing protein); CP532_1691 (RRM domain-containing protein)
U2AF complex, and mRNA 3-UTR binding: CP532_0262 (Uncharacterized protein); CP532_5380 (Uncharacterized protein); CP532_4888 (Uncharacterized protein); CP532_1622 (Uncharacterized protein); CP532_6256 (RRM domain-containing protein)
Mixed, incl. ASAP complex, and poly(A) binding: CP532_5907 (SAP domain-containing protein); CP532_1193 (Pinin_SDK_memA domain-containing protein); CP532_4922 (RRM domain-containing protein); CP532_2812 (Uncharacterized protein); CP532_4239 (RRM domain-containing protein); CP532_1326 (Uncharacterized protein); CP532_5887 (Uncharacterized protein)
Mixed, incl. RWD domain, and Negative regulation of protein kinase activity: CP532_0924 (Uncharacterized protein); CP532_4675 (Uncharacterized protein); CP532_3675 (Uncharacterized protein); CP532_6923 (Sde2_N_Ubi domain-containing protein); CP532_3776 (Uncharacterized protein)
Mixed, incl. Glycine rich nucleic binding domain, and Zinc finger, double-stranded RNA binding: CP532_4586 (C2H2-type domain-containing protein); CP532_2137 (RED_N domain-containing protein); CP532_4638 (G-patch domain-containing protein); CP532_2257 (Uncharacterized protein); CP532_0507 (Uncharacterized protein); CP532_6128 (Uncharacterized protein)
Mixed, incl. Sec63 domain, and GYF domain: CP532_5211 (Uncharacterized protein); CP532_0470 (zf-C2HC5 domain-containing protein); CP532_6901 (Uncharacterized protein); CP532_4818 (GYF domain-containing protein); CP532_0859 (Uncharacterized protein); CP532_2657 (AKAP7_NLS domain-containing protein); CP532_5034 (SEC63 domain-containing protein); CP532_4322 (CUE domain-containing protein)
